L-tryptophan biosynthesis in Streptomyces corchorusii

Class: Amino-acid biosynthesis. Proteins placed by automatic annotation (unreviewed entries).

Sub-pathway: L-tryptophan from chorismate
Step 1 of 5: anthranilate synthase (EC 4.1.3.27). Genes: trpE (AQJ11_19765, A0A117QFK4)
  chorismate + L-glutamine = anthranilate + pyruvate + L-glutamate + H(+) [RHEA:21732]
Step 2 of 5: anthranilate phosphoribosyltransferase (EC 2.4.2.18). Genes: trpD (AQJ11_19235, A0A101Q979)
  N-(5-phospho-beta-D-ribosyl)anthranilate + diphosphate = 5-phospho-alpha-D-ribose 1-diphosphate + anthranilate [RHEA:11768]
Step 3 of 5: phosphoribosylanthranilate isomerase (EC 5.3.1.24); 1-(5-phosphoribosyl)-5-[(5-phosphoribosylamino)methylideneamino]imidazole-4-carboxamide isomerase (EC 5.3.1.16). Genes: priA (AQJ11_19725, A0A101Q9F7)
  N-(5-phospho-beta-D-ribosyl)anthranilate = 1-(2-carboxyphenylamino)-1-deoxy-D-ribulose 5-phosphate [RHEA:21540]
  1-(5-phospho-beta-D-ribosyl)-5-[(5-phospho-beta-D-ribosylamino)methylideneamino]imidazole-4-carboxamide = 5-[(5-phospho-1-deoxy-D-ribulos-1-ylimino)methylamino]-1-(5-phospho-beta-D-ribosyl)imidazole-4-carboxamide [RHEA:15469]
Step 4 of 5: indole-3-glycerol-phosphate synthase (EC 4.1.1.48). Genes: trpC (AQJ11_19785, A0A101Q948)
  1-(2-carboxyphenylamino)-1-deoxy-D-ribulose 5-phosphate + H(+) = (1S,2R)-1-C-(indol-3-yl)glycerol 3-phosphate + CO2 + H2O [RHEA:23476]
Step 5 of 5: tryptophan synthase (EC 4.2.1.20). Genes: trpB (AQJ11_19790, A0A101Q8V8), trpA (AQJ11_19795, A0A101Q985), trpB (AQJ11_29595, A0A117QCB3)
  (1S,2R)-1-C-(indol-3-yl)glycerol 3-phosphate + L-serine = D-glyceraldehyde 3-phosphate + L-tryptophan + H2O [RHEA:10532]
